# Carbohydrate metabolism > starch metabolism > degradation > dephosphorylation > phosphoglucan phosphatase (SEX4)

Organism: Oryza sativa Japonica Group
Source: MapMan bin assignment (MapMan store resource 541)

Genes assigned to this bin (1):
- LOC4331333 (phosphoglucan phosphatase DSP4, amyloplastic)

Identifier: 3.2.3.2.1
Parent bin: Carbohydrate metabolism > starch metabolism > degradation > dephosphorylation
